Malonyl-CoA biosynthesis in Dichotomicrobium thermohalophilum

Class: Lipid metabolism. Proteins placed by automatic annotation (unreviewed entries).

Sub-pathway: malonyl-CoA from acetyl-CoA
Step 1 of 1: biotin carboxylase (EC 6.3.4.14). Genes: BXY53_0536 (A0A397Q1V1)
  N(6)-biotinyl-L-lysyl-[protein] + hydrogencarbonate + ATP = N(6)-carboxybiotinyl-L-lysyl-[protein] + ADP + phosphate + H(+) [RHEA:13501]
Step 1 of 1: acetyl-CoA carboxytransferase (EC 2.1.3.15). Genes: accA (BXY53_0975, A0A397Q5Z7), accD (BXY53_1954, A0A397QEX4)
  N(6)-carboxybiotinyl-L-lysyl-[protein] + acetyl-CoA = N(6)-biotinyl-L-lysyl-[protein] + malonyl-CoA [RHEA:54728]
